CTP biosynthesis via salvage pathway in Flagellimonas lutimaris

Class: Pyrimidine metabolism. Proteins placed by automatic annotation (unreviewed entries).

Sub-pathway: CTP from cytidine
Step 1 of 3: uridine/cytidine kinase (EC 2.7.1.48). Genes: D2V08_12665 (A0A3A1N5I7)
  uridine + ATP = UMP + ADP + H(+) [RHEA:16825]
  cytidine + ATP = CMP + ADP + H(+) [RHEA:24674]
